Organism: Cucumis sativus L.
Source: MapMan bin assignment (PLAZA 5.0)

Genes assigned to this bin (1):
- CsaV3_3G045380

MapMan bin: Protein biosynthesis > organelle machinery > plastidial ribosome > large ribosomal subunit proteome > component psRPL31
Identifier: 17.7.2.1.26
Parent bin: Protein biosynthesis > organelle machinery > plastidial ribosome > large ribosomal subunit proteome
